Organism: Aerococcus christensenii. Proteins placed by automatic annotation (unreviewed entries).

Member: UDP-glucose 4-epimerase (EC 5.1.3.2). Genes: galE (CYJ27_07570, A0A133Y4Z9)
  UDP-alpha-D-glucose = UDP-alpha-D-galactose [RHEA:22168]

Pathway: galactose metabolism (carbohydrate metabolism) in Aerococcus christensenii.
